Organism: Lotus japonicus
Source: MapMan bin assignment (MapMan store resource 543)

Genes assigned to this bin (6):
lotjagi1g1v0699400, lotjagi3g1v0323000, lotjagi4g1v0171100, lotjagi5g1v0067500, lotjagi4g1v0171200, lotjagi2g1v0181600

MapMan bin: Vesicle trafficking > retrograde trafficking > Coat protein I (COPI) coatomer machinery > coat protein recruiting > ARF-GTPase activation > class II ARF-GAP protein
Identifier: 22.2.1.2.3.2
Parent bin: Vesicle trafficking > retrograde trafficking > Coat protein I (COPI) coatomer machinery > coat protein recruiting > ARF-GTPase activation
